Histidine metabolism - Thermus sp. CCB_US3_UF1
KEGG pathway thc00340
Organism: Thermus sp. CCB_US3_UF1 (Prokaryotes > Bacteria > Deinococcota > Thermus)
The steps and any description are KEGG's general ones. This genome's genes are matched to them by orthology.
Class: Metabolism > Amino acid metabolism

[Histidine biosynthesis, PRPP => histidine (module M00026, complete in this genome)]
1) 5-Phospho-alpha-D-ribose 1-diphosphate <=> 1-(5-Phospho-D-ribosyl)-ATP. 1-(5-Phospho-D-ribosyl)-ATP + Diphosphate <=> ATP + 5-Phospho-alpha-D-ribose 1-diphosphate (R01071, EC 2.4.2.17). Catalysed by ATP phosphoribosyltransferase: TCCBUS3UF1_18630; ATP phosphoribosyltransferase regulatory subunit: TCCBUS3UF1_18620.
2) 1-(5-Phospho-D-ribosyl)-ATP => Phosphoribosyl-AMP. 1-(5-Phospho-D-ribosyl)-ATP + H2O <=> Phosphoribosyl-AMP + Diphosphate (R04035, EC 3.6.1.31). Catalysed by phosphoribosyl-AMP cyclohydrolase / phosphoribosyl-ATP pyrophosphohydrolase: TCCBUS3UF1_16580.
3) Phosphoribosyl-AMP => 5-(5-Phospho-D-ribosylaminoformimino)-1-(5-phosphoribosyl)-imidazole-4-carboxamide. Phosphoribosyl-AMP + H2O <=> 5-(5-Phospho-D-ribosylaminoformimino)-1-(5-phosphoribosyl)-imidazole-4-carboxamide (R04037, EC 3.5.4.19). Catalysed by phosphoribosyl-AMP cyclohydrolase / phosphoribosyl-ATP pyrophosphohydrolase: TCCBUS3UF1_16580.
4) 5-(5-Phospho-D-ribosylaminoformimino)-1-(5-phosphoribosyl)-imidazole-4-carboxamide <=> N-(5'-Phospho-D-1'-ribulosylformimino)-5-amino-1-(5''-phospho-D-ribosyl)-4-imidazolecarboxamide (R04640, EC 5.3.1.16). Catalysed by phosphoribosylformimino-5-aminoimidazole carboxamide ribotide isomerase: TCCBUS3UF1_9760.
5) N-(5'-Phospho-D-1'-ribulosylformimino)-5-amino-1-(5''-phospho-D-ribosyl)-4-imidazolecarboxamide => D-erythro-1-(Imidazol-4-yl)glycerol 3-phosphate. N-(5'-Phospho-D-1'-ribulosylformimino)-5-amino-1-(5''-phospho-D-ribosyl)-4-imidazolecarboxamide + L-Glutamine <=> D-erythro-1-(Imidazol-4-yl)glycerol 3-phosphate + 1-(5'-Phosphoribosyl)-5-amino-4-imidazolecarboxamide + L-Glutamate (R04558, EC 4.3.2.10). Catalysed by imidazole glycerol-phosphate synthase subunit HisF: TCCBUS3UF1_16570; imidazole glycerol-phosphate synthase subunit HisH: TCCBUS3UF1_7670.
6) D-erythro-1-(Imidazol-4-yl)glycerol 3-phosphate => 3-(Imidazol-4-yl)-2-oxopropyl phosphate. D-erythro-1-(Imidazol-4-yl)glycerol 3-phosphate <=> 3-(Imidazol-4-yl)-2-oxopropyl phosphate + H2O (R03457, EC 4.2.1.19). Catalysed by imidazoleglycerol-phosphate dehydratase: TCCBUS3UF1_7660.
7) 3-(Imidazol-4-yl)-2-oxopropyl phosphate <=> L-Histidinol phosphate. L-Histidinol phosphate + 2-Oxoglutarate <=> 3-(Imidazol-4-yl)-2-oxopropyl phosphate + L-Glutamate (R03243, EC 2.6.1.9). Catalysed by histidinol-phosphate aminotransferase: TCCBUS3UF1_13400, TCCBUS3UF1_7650.
8) L-Histidinol phosphate => L-Histidinol. L-Histidinol phosphate + H2O <=> L-Histidinol + Orthophosphate (R03013, EC 3.1.3.15). Catalysed by histidinol-phosphatase (PHP family): TCCBUS3UF1_21250.
9) L-Histidinol => L-Histidinal. L-Histidinol + NAD+ <=> L-Histidinal + NADH + H+ (R03012, EC 1.1.1.23). Catalysed by histidinol dehydrogenase: TCCBUS3UF1_15030.
10) L-Histidinal => L-Histidine. L-Histidinal + H2O + NAD+ <=> L-Histidine + NADH + H+ (R01163, EC 1.1.1.23). Catalysed by histidinol dehydrogenase: TCCBUS3UF1_15030.

[Modules complete in this genome]
Histidine biosynthesis, PRPP => histidine (M00026)
